PpGpp biosynthesis in Streptomyces niveus

Class: Purine metabolism. Proteins placed by automatic annotation (unreviewed entries).

Sub-pathway: ppGpp from GTP
Step 1 of 2: GTP diphosphokinase (EC 2.7.6.5). Genes: BBN63_29175 (A0A1U9QZI6)
  GTP + ATP = guanosine 3'-diphosphate 5'-triphosphate + AMP [RHEA:22088]
